Protein homeostasis > autophagy > nucleation complexes > phosphatidylinositol 3-kinase component VPS34/PI3K
Hordeum vulgare, MapMan bin assignment (PLAZA 5.0)

Identifier: 19.3.2.1
Parent bin: Protein homeostasis > autophagy > nucleation complexes

Genes assigned to this bin (1):
- Horvu_MOREX_5H01G078200
